L-tyrosine biosynthesis in Mediterraneibacter gnavus CC55_001C

Class: Amino-acid biosynthesis. Proteins placed by automatic annotation (unreviewed entries).

Sub-pathway: (4-hydroxyphenyl)pyruvate from prephenate (NAD(+) route)
Step 1 of 1: prephenate dehydrogenase (EC 1.3.1.12). Genes: HMPREF1201_02674 (A0A829NGB7)
  prephenate + NAD(+) = 3-(4-hydroxyphenyl)pyruvate + CO2 + NADH [RHEA:13869]
